gibberellin inactivation I (2β-hydroxylation)

Organism: Zea mays CML52
Source: MaizeGDB_E2P2_CML52 E2P2 pathway table (computationally predicted pathway/genome database)

Identifier: PWY-102
Synonyms: gibberellin 2β-hydroxylation
Pathway class: Gibberellin Degradation; Gibberellin Inactivation; Metabolic Clusters
Evidence in the reference record: experimental
References: PMID 10200325

Summary (from the reference record of this pathway):
General information: At the time of this review, over 130 fully characterized gibberellins (starting with GA1 [PMID 5638147]) have been identified in more than a hundred vascular plant species, seven bacteria and seven fungi [PMID 11986764]. Of these gibberellins only a few have biological activity. Many of the GAs identified early in the history of the discovery of these hormones are the ones which possess the highest biological activity. These include GA1, GA3, GA4, GA5, GA6 and GA7. GA1 is the most active GA for stem elongation in Zea mays and Pisum sativum, while GA4 is the most active GA in Cucurbitaceae and in Arabidopsis thaliana. GA3 (gibberellic acid), on the other hand, has been identified in more than 40 plants and is the major GA in the fungus Gibberella fujikuroi. GA3 is used commercially to promote seed germination, stem elongation and fruit growth. In Lolium, GA5 and GA6 have been shown to enhance flowering, whilst GA1 and GA4 enhanced stem elongation [PMID 12475622]. Gibberellins are diterpenes which, in higher plants, are synthesized in the plastids from glyceraldehyde-3-phosphate and pyruvate via the isopentenyl diphosphate (IPP). They all have either 19 or 20 carbon units grouped into either four or five ring systems (see C20 skeleton and C19 skeleton, respectively). The fifth ring is a lactone ring. GAs containing a tetracyclic ent-gibberellane structure (C20 skeleton) are called C20-GAs, whereas GAs containing a pentacyclic 20-nor-ent-gibberellane structure (C19 skeleton) are called C19-GAs. C20-GAs do not usually have biological activity but can be metabolized to active C19-GAs (note that not all C19-GAs are bioactive). Gibberellins are believed to be synthesized in young tissues of the shoot and also the developing seed. It is uncertain whether young root tissues also produce gibberellins. There is also some evidence that leaves may be the source of some biosynthesis. Active gibberellins show many physiological effects, each depending on the type of gibberellin present as well as the species of plant. Some of the physiological processes stimulated by gibberellins are: i) stimulation of stem elongation by stimulating cell division and elongation, ii) stimulation of bolting/flowering in response to long days, iii) interruption of seed dormancy in plants requiring stratification or light to induce germination, iv) stimulation of enzyme production (α-amylases) in germinating cereal grains for mobilization of seed reserves, v) induction of maleness in dioecious flowers (sex expression), vi) parthenocarpic (seedless) fruit development, and vii) delay of senescence in leaves and citrus fruits. Certain commercial chemicals which are used to stunt growth do so in part because they block the synthesis of gibberellins. Some of these chemicals are phosphon D, amo-1618, cycocel, ancymidol and paclobutrazol (more inhibitors of GA biosynthesis can be found in ). During active growth, the plant will maintain gibberellin homeostasis by metabolizing most gibberellins by rapid hydroxylation to inactive conjugates. Active gibberellin A3 is degraded much slower which helps to explain the symptoms observed in the disease bakanae caused by the rice pathogen Gibberella fujikuroi. This pathogen produces large amounts of GA3 which it secretes. Inactive conjugates might be stored or translocated via the phloem and xylem before their release (activation) at the proper time and in the proper tissue. This pathway and its enzymes: The irreversible deactivation of GAs is achieved by 2β-hydroxylation of the active form. This reaction is performed by dioxygenases known as gibberellin 2-oxidases (GA 2-oxidases) which are essential for effective regulation of GA concentration in planta. In some tissues such as the cotyledons and the testae of some developing seeds, 2β-hydroxylation is pushed further to form a ketone, hence giving rise to compounds known as 'GA-catabolites'. These catabolites appear as dicarboxylic acids with an open lactone ring. It has however been postulated that this open form might be artefactual and the result of the analytical procedure. Study of recombinant GA 2-oxidases expressed in E.coli showed that ketone formation is relatively inefficient and only occurs when the enzymes is present at high concentrations. Deactivation of gibberellins by 2β-hydroxylation is not observed in Gibberella fujikuroi.

Steps:
1. gibberellin A4 + 2-oxoglutarate + dioxygen => gibberellin A34 + succinate + CO2 (EC 1.14.11; RXN-6550)
   no enzyme is linked to this step in the database
2. gibberellin A34 + 2-oxoglutarate + dioxygen => H+ + gibberellin A34-catabolite + succinate + CO2 + H2O (EC 1.14.11; RXN-292)
   no enzyme is linked to this step in the database
3. gibberellin A9 + 2-oxoglutarate + dioxygen => gibberellin A51 + succinate + CO2 (EC 1.14.11; RXN-171)
   no enzyme is linked to this step in the database
4. gibberellin A51 + 2-oxoglutarate + dioxygen => H+ + gibberellin A51-catabolite + succinate + CO2 + H2O (EC 1.14.11; RXN-172)
   no enzyme is linked to this step in the database
5. gibberellin A20 + 2-oxoglutarate + dioxygen => gibberellin A29 + succinate + CO2 (EC 1.14.11; RXN-113)
   no enzyme is linked to this step in the database
6. gibberellin A29 + 2-oxoglutarate + dioxygen => H+ + gibberellin A29-catabolite + succinate + CO2 + H2O (EC 1.14.11; RXN-114)
   no enzyme is linked to this step in the database
7. gibberellin A1 + 2-oxoglutarate + dioxygen => gibberellin A8 + succinate + CO2 (EC 1.14.11.13; RXN-115)
   enzyme: gibberellin 2beta-dioxygenase, encoded by Zm00019ab074690, Zm00019ab116520, Zm00019ab126040, Zm00019ab144040, Zm00019ab236680, Zm00019ab259080, Zm00019ab270570, Zm00019ab271980, Zm00019ab280830, Zm00019ab283720, Zm00019ab326280, Zm00019ab358190, Zm00019ab398920
8. gibberellin A8 + 2-oxoglutarate + dioxygen => H+ + gibberellin A8-catabolite + succinate + CO2 + H2O (EC 1.14.11; RXN-118)
   no enzyme is linked to this step in the database
9. 2 H+ + gibberellin A44 (closed lactone form) + 2-oxoglutarate + dioxygen => gibberellin A98 + succinate + CO2 (EC 1.14.11; RXN-886)
   no enzyme is linked to this step in the database
10. gibberellin A53 + 2-oxoglutarate + dioxygen => gibberellin A97 + succinate + CO2 (EC 1.14.11; RXN-991)
   no enzyme is linked to this step in the database
11. gibberellin A12 + 2-oxoglutarate + dioxygen => gibberellin A110 + succinate + CO2 (EC 1.14.11; RXN-947)
   no enzyme is linked to this step in the database

Genes (13): Zm00019ab074690, Zm00019ab116520, Zm00019ab126040, Zm00019ab144040, Zm00019ab236680, Zm00019ab259080, Zm00019ab270570, Zm00019ab271980, Zm00019ab280830, Zm00019ab283720, Zm00019ab326280, Zm00019ab358190, Zm00019ab398920
